Organism: Allosphingosinicella ginsenosidimutans. Proteins placed by automatic annotation (unreviewed entries).

Member: gamma-glutamyltransferase (EC 2.3.2.2); glutathione gamma-glutamate hydrolase (EC 3.4.19.13). Genes: ggt (FRZ32_06515, A0A5C6TSI9)
  an N-terminal (5-L-glutamyl)-[peptide] + an alpha-amino acid = 5-L-glutamyl amino acid + an N-terminal L-alpha-aminoacyl-[peptide] [RHEA:23904]
  an S-substituted glutathione + H2O = an S-substituted L-cysteinylglycine + L-glutamate [RHEA:59468]
  glutathione + H2O = L-cysteinylglycine + L-glutamate [RHEA:28807]

Pathway: glutathione metabolism (sulfur metabolism) in Allosphingosinicella ginsenosidimutans.
